Pathway: Galactose metabolism - Agrobacterium pusense CFBP5875
KEGG pathway rpus00052
Organism: Agrobacterium pusense CFBP5875 (Prokaryotes > Bacteria > Alphaproteobacteria > Agrobacterium)
The steps and any description are KEGG's general ones. This genome's genes are matched to them by orthology.
Class: Metabolism > Carbohydrate metabolism

[Galactonate degradation, De Ley-Doudoroff pathway, galactonate => glycerate-3P (module M00552, complete in this genome)]
(1) D-Galactonate => 2-Dehydro-3-deoxy-D-galactonate. D-Galactonate <=> 2-Dehydro-3-deoxy-D-galactonate + H2O (R03033, EC 4.2.1.6). Catalysed by galactonate dehydratase: CFBP5875_22705.
(2) 2-Dehydro-3-deoxy-D-galactonate => 2-Dehydro-3-deoxy-6-phospho-D-galactonate. ATP + 2-Dehydro-3-deoxy-D-galactonate <=> ADP + 2-Dehydro-3-deoxy-6-phospho-D-galactonate (R03387, EC 2.7.1.58). Catalysed by 2-dehydro-3-deoxygalactonokinase: CFBP5875_02060, CFBP5875_20680.
(3) 2-Dehydro-3-deoxy-6-phospho-D-galactonate => D-Glyceraldehyde 3-phosphate. 2-Dehydro-3-deoxy-6-phospho-D-galactonate <=> Pyruvate + D-Glyceraldehyde 3-phosphate (R01064, EC 4.1.2.21). Catalysed by 2-dehydro-3-deoxyphosphogalactonate aldolase: CFBP5875_02055.
(4) D-Glyceraldehyde 3-phosphate => 3-Phospho-D-glyceroyl phosphate. D-Glyceraldehyde 3-phosphate + Orthophosphate + NAD+ <=> 3-Phospho-D-glyceroyl phosphate + NADH + H+ (R01061, EC 1.2.1.12). Catalysed by glyceraldehyde 3-phosphate dehydrogenase (phosphorylating): gap (CFBP5875_17290).
(5) 3-Phospho-D-glyceroyl phosphate => 3-Phospho-D-glycerate. ATP + 3-Phospho-D-glycerate <=> ADP + 3-Phospho-D-glyceroyl phosphate (R01512, EC 2.7.2.3). Catalysed by phosphoglycerate kinase: CFBP5875_17300.

[Galactose degradation, Leloir pathway, galactose => alpha-D-glucose-1P (module M00632, partly present)]
(1) D-Galactose <=> alpha-D-Galactose (R10619, EC 5.1.3.3). Catalysed by aldose 1-epimerase: CFBP5875_12020, CFBP5875_19920, CFBP5875_22710.
(2) alpha-D-Galactose => alpha-D-Galactose 1-phosphate. Reaction R01092. No gene is listed for this step.
(3) alpha-D-Galactose 1-phosphate + UDP-glucose <=> UDP-alpha-D-galactose + D-Glucose 1-phosphate. Reaction R00955. No gene is listed for this step.
(4) UDP-alpha-D-galactose <=> UDP-glucose. UDP-glucose <=> UDP-alpha-D-galactose (R00291, EC 5.1.3.2). Catalysed by UDP-glucose 4-epimerase: galE (CFBP5875_00855), galE (CFBP5875_20325).

[Further reactions]
- D-Galactose => D-Galactono-1,4-lactone. D-Galactose + NAD+ <=> D-Galactono-1,4-lactone + NADH + H+ (R01094, EC 1.1.1.48). Catalysed by D-galactose 1-dehydrogenase: CFBP5875_04285; galactose dehydrogenase: CFBP5875_02065.
- D-Galactose => D-Galactono-1,4-lactone. D-Galactose + NADP+ <=> D-Galactono-1,4-lactone + NADPH + H+ (R01097, EC 1.1.1.120, 1.1.1.48). Catalysed by D-galactose 1-dehydrogenase: CFBP5875_04285; galactose dehydrogenase: CFBP5875_02065.
- alpha-D-Glucose <=> alpha-D-Glucose 6-phosphate. ATP + alpha-D-Glucose <=> ADP + alpha-D-Glucose 6-phosphate (R01786, EC 2.7.1.2). Catalysed by glucokinase: CFBP5875_13490.
- alpha-D-Galactosyl-(1->3)-1D-myo-inositol <=> D-Galactose + myo-Inositol. alpha-D-Galactosyl-(1->3)-1D-myo-inositol + H2O <=> myo-Inositol + D-Galactose (R01194, EC 3.2.1.22). Catalysed by alpha-galactosidase: CFBP5875_22420, CFBP5875_22445.
- Raffinose => Sucrose. Raffinose + H2O <=> D-Galactose + Sucrose (R01103, EC 3.2.1.22). Catalysed by alpha-galactosidase: CFBP5875_22420, CFBP5875_22445.
- Sucrose => D-Glucose + D-Fructose. Sucrose + H2O <=> D-Fructose + D-Glucose (R00801, EC 3.2.1.20, 3.2.1.26). Catalysed by alpha-glucosidase: CFBP5875_01185, CFBP5875_09885; beta-fructofuranosidase: CFBP5875_03315.
- Raffinose => Melibiose. Raffinose + H2O <=> Melibiose + D-Fructose (R02410, EC 3.2.1.26). Catalysed by beta-fructofuranosidase: CFBP5875_03315.
- Melibiose => D-Galactose + D-Glucose. Melibiose + H2O <=> D-Galactose + D-Glucose (R01101, EC 3.2.1.22). Catalysed by alpha-galactosidase: CFBP5875_22420, CFBP5875_22445.
- Stachyose => D-Galactose + Raffinose. Stachyose + H2O <=> Raffinose + D-Galactose (R03634, EC 3.2.1.22). Catalysed by alpha-galactosidase: CFBP5875_22420, CFBP5875_22445.
- Stachyose => D-Gal alpha 1->6D-Gal alpha 1->6D-Glucose. Stachyose + H2O <=> D-Gal alpha 1->6D-Gal alpha 1->6D-Glucose + D-Fructose (R03635, EC 3.2.1.26). Catalysed by beta-fructofuranosidase: CFBP5875_03315.
- D-Gal alpha 1->6D-Gal alpha 1->6D-Glucose => Melibiose + D-Galactose. D-Gal alpha 1->6D-Gal alpha 1->6D-Glucose + H2O <=> D-Galactose + Melibiose (R05549, EC 3.2.1.22). Catalysed by alpha-galactosidase: CFBP5875_22420, CFBP5875_22445.
- D-Glucose 1-phosphate <=> UDP-glucose. UTP + D-Glucose 1-phosphate <=> Diphosphate + UDP-glucose (R00289, EC 2.7.7.9). Catalysed by UTP--glucose-1-phosphate uridylyltransferase: galU (CFBP5875_17495), CFBP5875_19755.
- D-Glucose 1-phosphate <=> alpha-D-Glucose 6-phosphate (R00959, EC 5.4.2.2). Catalysed by phosphoglucomutase: CFBP5875_19875.
- 3-beta-D-Galactosyl-sn-glycerol <=> Glycerol + D-Galactose. 3-beta-D-Galactosyl-sn-glycerol + H2O <=> D-Galactose + Glycerol (R01104, EC 3.2.1.22). Catalysed by alpha-galactosidase: CFBP5875_22420, CFBP5875_22445.
- Epimelibiose <=> D-Mannose + D-Galactose. Epimelibiose + H2O <=> D-Mannose + D-Galactose (R01329, EC 3.2.1.22). Catalysed by alpha-galactosidase: CFBP5875_22420, CFBP5875_22445.
- Melibiitol <=> D-Sorbitol + D-Galactose. Melibiitol + H2O <=> D-Sorbitol + D-Galactose (R02926, EC 3.2.1.22). Catalysed by alpha-galactosidase: CFBP5875_22420, CFBP5875_22445.

[Modules complete in this genome]
- Galactonate degradation, De Ley-Doudoroff pathway, galactonate => glycerate-3P (M00552)
